# RNA polymerase - Amycolatopsis mongoliensis
KEGG pathway amog03020
Organism: Amycolatopsis mongoliensis (Prokaryotes > Bacteria > Actinomycetota > Amycolatopsis)
Genes are placed on KEGG's reference pathway by orthology. The organism may not use every step.
Class: Genetic Information Processing > Transcription

Genes:
* QRX60_08060: DNA-directed RNA polymerase subunit beta [K03043; EC 2.7.7.6]
* QRX60_08055: DNA-directed RNA polymerase subunit beta' [K03046; EC 2.7.7.6]
* QRX60_07785: DNA-directed RNA polymerase subunit alpha [K03040; EC 2.7.7.6]
* rpoZ (QRX60_27570): DNA-directed RNA polymerase subunit omega [K03060; EC 2.7.7.6]
